L-leucine degradation in Platysteira castanea

Class: Amino-acid degradation. Proteins placed by automatic annotation (unreviewed entries).

Sub-pathway: (S)-3-hydroxy-3-methylglutaryl-CoA from 3-isovaleryl-CoA
Step 2 of 3: methylcrotonoyl-CoA carboxylase (EC 6.4.1.4). Genes: Mccc2 (DYACAS_R08666, A0A7K5VFN0), DYACAS_R08560 (A0A7K5VIW7)
  3-methylbut-2-enoyl-CoA + hydrogencarbonate + ATP = 3-methyl-(2E)-glutaconyl-CoA + ADP + phosphate + H(+) [RHEA:13589]
